Organism: Sulfuricurvum kujiense DSM 16994, genome GCF_000183725.1 (Campylobacterota); 9 of 12 orthologous groups of one pathway present.

- MetL1, Aspartate kinase (COG0527; EC 2.7.2.4): SULKU_RS03040 (WP_013459465.1, 403 aa)
  L-aspartate + ATP = 4-phospho-L-aspartate + ADP
- Asd, Aspartate-semialdehyde dehydrogenase (COG0136; EC 1.2.1.11): SULKU_RS10495 (WP_013460944.1, 342 aa)
  L-aspartate 4-semialdehyde + phosphate + NADP(+) = 4-phospho-L-aspartate + NADPH + H(+)
- DapA, 4-hydroxy-tetrahydrodipicolinate synthase (COG0329; EC 4.3.3.7): SULKU_RS04720 (WP_013459793.1, 297 aa)
  L-aspartate 4-semialdehyde + pyruvate = (2S,4S)-4-hydroxy-2,3,4,5-tetrahydrodipicolinate + H2O + H(+)
- DapB, 4-hydroxy-tetrahydrodipicolinate reductase (COG0289; EC 1.17.1.8): SULKU_RS01145 (WP_013459087.1, 256 aa)
  (1) (S)-2,3,4,5-tetrahydrodipicolinate + NAD(+) + H2O = (2S,4S)-4-hydroxy-2,3,4,5-tetrahydrodipicolinate + NADH + H(+). (2) (S)-2,3,4,5-tetrahydrodipicolinate + NADP(+) + H2O = (2S,4S)-4-hydroxy-2,3,4,5-tetrahydrodipicolinate + NADPH + H(+)
- DapD, Tetrahydrodipicolinate N-succinyltransferase (COG2171; EC 2.3.1.117): SULKU_RS05035 (WP_013459855.1, 398 aa)
  (S)-2,3,4,5-tetrahydrodipicolinate + succinyl-CoA + H2O = (S)-2-succinylamino-6-oxoheptanedioate + CoA
- DapF, Diaminopimelate epimerase (COG0253; EC 5.1.1.7): SULKU_RS00510 (WP_013458967.1, 249 aa)
  (2S,6S)-2,6-diaminopimelate = meso-2,6-diaminopimelate
- LysA, Diaminopimelate decarboxylase (COG0019; EC 4.1.1.20): SULKU_RS04865 (WP_013459822.1, 381 aa), SULKU_RS09640 (WP_013460779.1, 400 aa)
  meso-2,6-diaminopimelate + H(+) = L-lysine + CO2
- ARO8, 2-aminoadipate aminotransferase (COG1167; EC 2.6.1.39): SULKU_RS04655 (WP_041666743.1, 379 aa)
  L-2-aminoadipate + 2-oxoglutarate = 2-oxoadipate + L-glutamate
- Saccharopine reductase, EC 1.5.1.10 (COG1748): SULKU_RS06810 (WP_013460212.1, 394 aa)
Not found in this genome: AbgB (COG1473), LysX (COG0189), Lys2b (COG3320)

Pathway or system: Lysine biosynthesis.
